One subsystem of EMBL GEMs Streptomyces oceani SCSIO 02100, a genome-scale metabolic model of Streptomyces oceani SCSIO 02100: 3 reactions and 4 genes.
The model file names no subsystems; reactions are grouped by the subsystem or pathway that their identifiers have in BiGG, VMH, KEGG or MetaCyc, so a group may be only a fragment of its pathway.

1. Alcohol dehydrogenase  glycerol  NADP, EC 1.1.1.72
   D-Glyceraldehyde + H+ + NADPH → Glycerol + NADP+  (cytosol)
   Genes: WP_079166188.1

2. Dihydroxyacetone kinase, EC 2.7.1.29
   ATP + Dihydroxyacetone → ADP + Dihydroxyacetone phosphate + H+  (cytosol)
   Genes: WP_070194577.1

3. D-Glyceraldehyde dehydrogenase, EC 1.2.1.3
   D-Glyceraldehyde + H2O + NAD+ → (R)-Glycerate + 2 H+ + NADH  (cytosol)
   Genes: WP_070196343.1 or WP_070198842.1

Subsystem: Glycerolipid metabolism